Fatty Acid Degradation in unclassified Lachnospiraceae (metagenomic species pangenome msp_0740)
Subsystem of Gut microbiome atlas model msp_0740, a genome-scale metabolic model of unclassified Lachnospiraceae (metagenomic species pangenome msp_0740). It holds 10 reactions.
The model file names no subsystems; reactions are grouped by the subsystem or pathway that their identifiers have in BiGG, VMH, KEGG or MetaCyc, so a group may be only a fragment of its pathway.

1. Palmitoyl-CoA:oxygen 2-oxidoreductase (rxn00946), EC 1.3.3.6, 1.3.99.3, 1.3.99.13, 1.3.99.-
   FADH2 + (2E)-Hexadecenoyl-CoA => FAD + Palmitoyl-CoA  (cytosol)

2. (S)-3-Hydroxybutanoyl-CoA hydro-lyase (rxn02167), EC 4.2.1.17
   (S)-3-Hydroxybutyryl-CoA <=> H2O + Crotonyl-CoA  (cytosol)

3. Butanoyl-CoA:oxygen 2-oxidoreductase (rxn00872), EC 1.3.3.6, 1.3.99.2, 1.3.99.3, 1.3.99.-
   Crotonyl-CoA + FADH2 => FAD + Butyryl-CoA  (cytosol)

4. Octanoyl-CoA:oxygen 2-oxidoreductase (rxn02679), EC 1.3.3.6, 1.3.99.3, 1.3.99.13, 1.3.99.-
   FADH2 + (2E)-Octenoyl-CoA => FAD + Octanoyl-CoA  (cytosol)

5. Lauroyl-CoA:(acceptor) 2,3-oxidoreductase (rxn02720), EC 1.3.3.6, 1.3.99.3, 1.3.99.13, 1.3.99.-
   FADH2 + (2E)-Dodecenoyl-CoA => FAD + Lauroyl-CoA  (cytosol)

6. Tetradecanoyl-CoA:(acceptor) 2,3-oxidoreductase (rxn02803), EC 1.3.3.6, 1.3.99.3, 1.3.99.13, 1.3.99.-
   FADH2 + (2E)-Tetradecenoyl-CoA => FAD + Myristoyl-CoA  (cytosol)

7. Hexanoyl-CoA:(acceptor) 2,3-oxidoreductase (rxn03251), EC 1.3.3.6, 1.3.99.2, 1.3.99.3, 1.3.99.13, 1.3.99.-
   FADH2 + (2E)-Hexenoyl-CoA => FAD + Hexanoyl-CoA  (cytosol)

8. Decanoyl-CoA:(acceptor) 2,3-oxidoreductase (rxn03253), EC 1.3.3.6, 1.3.99.3, 1.3.99.13, 1.3.99.-
   FADH2 + (2E)-Decenoyl-CoA => FAD + Decanoyl-CoA  (cytosol)

9. primary_alcohol:NAD+ oxidoreductase (rxn05871), EC 1.1.1.1, 1.1.1.71
   NADH + H+ + RCHO => NAD + 1-Alcohol  (cytosol)

10. Rubredoxin:NAD+ oxidoreductase (rxn06071), EC 1.18.1.1, 1.18.1.4
   NAD + Reduced rubredoxin <=> NADH + H+ + Oxidized rubredoxin  (cytosol)